L-serine biosynthesis II

Organism: Zea mays M162W
Source: MaizeGDB_E2P2_M162W E2P2 pathway table (computationally predicted pathway/genome database)
The source copy stores no step order; order and directions below are inferred from shared metabolites.

Identifier: PWY-8011
Synonyms: glycerate–serine pathway
Pathway class: L-serine Biosynthesis
Linked pathways: 3-phospho-D-glycerate -> glycolysis IV (plant cytosol)
Expected taxonomic range: Viridiplantae
Expected taxonomic range: Viridiplantae
References: PMID 29593770, 10970181, 9177031, 21205613, 23098902, 13385257, 4315933

Summary (from the reference record of this pathway):
General Background L-serine biosynthesis is a major metabolic pathway in many organisms. Its end product, L-serine, is not only used in protein synthesis, but also as a precursor for the biosynthesis of glycine, cysteine, tryptophan, and phospholipids. In addition, it directly or indirectly serves as a source of one-carbon units for the biosynthesis of various compounds. Three different L-serine biosynthetic pathways operate in plants. The best studied pathway occurs in relation to photorespiration, where serine is formed from two molecules of glycine. Another pathway, which operates in plastids and forms 3-phosphooxypyruvate as an intermediate, is described in L-serine biosynthesis I. The third pathway, described here, is initiated in the cytosol and involves a (R)-glycerate intermediate. Sbout This Pathway The glycerate–serine pathway is initiated in the cytosol by the enzyme EC 3.1.3.38, 3-phosphoglycerate phosphatase (PGA phosphatase). This enzyme, which has been described in 1971 [PMID 10970181], has not been studied since and the gene encoding it is not known yet. The enzyme has a broad specificity, but 3-phospho-D-glycerate is its preferred substrate. It is confined to the cytosol and is active at low pH (optimum pH 5.9). Its activity was found high in a C4 plant (sorghum), where serine formation via the photorespiratory pathway is very limited due to a low or absent photorespiration. So far PGA phosphatase has only been reported from plants. The second step of the pathway is catalyzed by isoforms of glycerate dehydrogenase/hydroxypyruvate reductases (HPRs). Three isoforms of hydroxypyruvate reductase have been described in plants - a peroxisomal form (HPR1) [PMID 9177031], a cytosolic form (HPR2) [PMID 3548703, 3281657, 16667010, 2039466, 18952776], and a plastidal form (HPR3) [PMID 16666441, 21205613]. While the cytosolic isoform is the most relevant to this cytosolic pathway, it is not impossible that the pathway occurs under certain conditions also in the peroxisome or plastid [PMID 29593770]. Enzymes catalyzing the last step of the pathway, aminotransferases that form L-serine from hydroxypyruvate, exist in the peroxisome, cytosol and plastid [PMID 21205613]. The reaction can proceed with either L-alanine (EC 2.6.1.51, serine—pyruvate transaminase) or glycine (EC 2.6.1.45, serine—glyoxylate transaminase) as the amino group donor. The Arabidopsis enzyme AGT1, which is classified as EC 2.6.1.14, asparagine—oxo-acid transaminase, can transaminate hydroxypyruvate using L-alanine, L-asparagine, glycine and other amino acids [PMID 23098902]. While the first enzyme of the pathway has so far been described only from plants, the later steps of the pathway, resulting in the production of L-serine from (R)-glycerate, have been described from animals [PMID 13385257] and bacteria [PMID 4315933].

Reactions in order:
1. D-glycerate + NAD(P)+ <=> hydroxypyruvate + NAD(P)H + H+ (EC 1.1.1.81; HYDROXYPYRUVATE-REDUCTASE-RXN)
   enzyme: hydroxypyruvate reductase, encoded by Zm00033ab093600, Zm00033ab102330, Zm00033ab242480, Zm00033ab317600, Zm00033ab358170, Zm00033ab443430, Zm00033ab443440
2. glycine + hydroxypyruvate <=> glyoxylate + L-serine (EC 2.6.1.45; SERINE-GLYOXYLATE-AMINOTRANSFERASE-RXN)
   enzyme: serine--glyoxylate transaminase, encoded by Zm00033ab036240, Zm00033ab036310, Zm00033ab036420, Zm00033ab036570
3. L-alanine + hydroxypyruvate <=> pyruvate + L-serine (EC 2.6.1.51; SERINE--PYRUVATE-AMINOTRANSFERASE-RXN)
   enzyme: serine--pyruvate transaminase, encoded by Zm00033ab036240
   follows step 1

Genes (11): Zm00033ab093600, Zm00033ab102330, Zm00033ab242480, Zm00033ab317600, Zm00033ab358170, Zm00033ab443430, Zm00033ab443440, Zm00033ab036240, Zm00033ab036310, Zm00033ab036420, Zm00033ab036570
